Fatty acid biosynthesis - Sporosarcina psychrophila
KEGG pathway spsy00061
Organism: Sporosarcina psychrophila (Prokaryotes > Bacteria > Bacilli > Sporosarcina)
Genes are placed on KEGG's reference pathway by orthology. The organism may not use every step.
Class: Metabolism > Lipid metabolism

## Fatty acid biosynthesis, elongation (module M00083, complete in this genome)
1) Acetyl-[acyl-carrier protein] + Malonyl-[acyl-carrier protein] => Acetoacetyl-[acp]. Acetyl-[acyl-carrier protein] + Malonyl-[acyl-carrier protein] <=> Acetoacetyl-[acp] + CO2 + Acyl-carrier protein (R04355, EC 2.3.1.179). Catalysed by 3-oxoacyl-[acyl-carrier-protein] synthase II: AZE41_07075, AZE41_16950.
2) Acetoacetyl-[acp] <=> (3R)-3-Hydroxybutanoyl-[acyl-carrier protein]. (3R)-3-Hydroxybutanoyl-[acyl-carrier protein] + NADP+ <=> Acetoacetyl-[acp] + NADPH + H+ (R04533, EC 1.1.1.100). Catalysed by 3-oxoacyl-[acyl-carrier protein] reductase: AZE41_00675, AZE41_06875, AZE41_11430, AZE41_15215, AZE41_15695.
3) (3R)-3-Hydroxybutanoyl-[acyl-carrier protein] <=> But-2-enoyl-[acyl-carrier protein]. (3R)-3-Hydroxybutanoyl-[acyl-carrier protein] <=> But-2-enoyl-[acyl-carrier protein] + H2O (R04428, EC 4.2.1.59). Catalysed by 3-hydroxyacyl-[acyl-carrier-protein] dehydratase: AZE41_19385.
4) But-2-enoyl-[acyl-carrier protein] <=> Butyryl-[acp]. Butyryl-[acp] + NAD+ <=> But-2-enoyl-[acyl-carrier protein] + NADH + H+ (R04429, EC 1.3.1.9). Catalysed by enoyl-[acyl-carrier protein] reductase I: AZE41_05835; enoyl-[acyl-carrier protein] reductase II: AZE41_14035. Alternatively: Butyryl-[acp] + NADP+ <=> But-2-enoyl-[acyl-carrier protein] + NADPH + H+ (R04430, EC 1.3.1.10, 1.3.1.104). Catalysed by enoyl-[acyl-carrier protein] reductase I: AZE41_05835; enoyl-[acyl-carrier protein] reductase III: AZE41_03675.
5) Butyryl-[acp] + Malonyl-[acyl-carrier protein] => 3-Oxohexanoyl-[acp]. Butyryl-[acp] + Malonyl-[acyl-carrier protein] <=> 3-Oxohexanoyl-[acp] + CO2 + Acyl-carrier protein (R04952, EC 2.3.1.179). Catalysed by 3-oxoacyl-[acyl-carrier-protein] synthase II: AZE41_07075, AZE41_16950.
6) 3-Oxohexanoyl-[acp] <=> (3R)-3-Hydroxyhexanoyl-[acyl-carrier protein]. (3R)-3-Hydroxyhexanoyl-[acyl-carrier protein] + NADP+ <=> 3-Oxohexanoyl-[acp] + NADPH + H+ (R04953, EC 1.1.1.100). Catalysed by 3-oxoacyl-[acyl-carrier protein] reductase: AZE41_00675, AZE41_06875, AZE41_11430, AZE41_15215, AZE41_15695.
7) (3R)-3-Hydroxyhexanoyl-[acyl-carrier protein] <=> trans-Hex-2-enoyl-[acp]. (3R)-3-Hydroxyhexanoyl-[acyl-carrier protein] <=> trans-Hex-2-enoyl-[acp] + H2O (R04954, EC 4.2.1.59). Catalysed by 3-hydroxyacyl-[acyl-carrier-protein] dehydratase: AZE41_19385.
8) trans-Hex-2-enoyl-[acp] <=> Hexanoyl-[acp]. Hexanoyl-[acp] + NAD+ <=> trans-Hex-2-enoyl-[acp] + NADH + H+ (R04955, EC 1.3.1.9). Catalysed by enoyl-[acyl-carrier protein] reductase I: AZE41_05835; enoyl-[acyl-carrier protein] reductase II: AZE41_14035. Alternatively: Hexanoyl-[acp] + NADP+ <=> trans-Hex-2-enoyl-[acp] + NADPH + H+ (R04956, EC 1.3.1.10, 1.3.1.104). Catalysed by enoyl-[acyl-carrier protein] reductase I: AZE41_05835; enoyl-[acyl-carrier protein] reductase III: AZE41_03675.
9) Hexanoyl-[acp] + Malonyl-[acyl-carrier protein] => 3-Oxooctanoyl-[acp]. Hexanoyl-[acp] + Malonyl-[acyl-carrier protein] <=> 3-Oxooctanoyl-[acp] + CO2 + Acyl-carrier protein (R04957, EC 2.3.1.179). Catalysed by 3-oxoacyl-[acyl-carrier-protein] synthase II: AZE41_07075, AZE41_16950.
10) 3-Oxooctanoyl-[acp] <=> (3R)-3-Hydroxyoctanoyl-[acyl-carrier protein]. (3R)-3-Hydroxyoctanoyl-[acyl-carrier protein] + NADP+ <=> 3-Oxooctanoyl-[acp] + NADPH + H+ (R04536, EC 1.1.1.100). Catalysed by 3-oxoacyl-[acyl-carrier protein] reductase: AZE41_00675, AZE41_06875, AZE41_11430, AZE41_15215, AZE41_15695.
11) (3R)-3-Hydroxyoctanoyl-[acyl-carrier protein] <=> trans-Oct-2-enoyl-[acp]. (3R)-3-Hydroxyoctanoyl-[acyl-carrier protein] <=> trans-Oct-2-enoyl-[acp] + H2O (R04537, EC 4.2.1.59). Catalysed by 3-hydroxyacyl-[acyl-carrier-protein] dehydratase: AZE41_19385.
12) trans-Oct-2-enoyl-[acp] <=> Octanoyl-[acp]. Octanoyl-[acp] + NAD+ <=> trans-Oct-2-enoyl-[acp] + NADH + H+ (R04958, EC 1.3.1.9). Catalysed by enoyl-[acyl-carrier protein] reductase I: AZE41_05835; enoyl-[acyl-carrier protein] reductase II: AZE41_14035. Alternatively: Octanoyl-[acp] + NADP+ <=> trans-Oct-2-enoyl-[acp] + NADPH + H+ (R04959, EC 1.3.1.10, 1.3.1.104). Catalysed by enoyl-[acyl-carrier protein] reductase I: AZE41_05835; enoyl-[acyl-carrier protein] reductase III: AZE41_03675.
13) Octanoyl-[acp] + Malonyl-[acyl-carrier protein] => 3-Oxodecanoyl-[acp]. Octanoyl-[acp] + Malonyl-[acyl-carrier protein] <=> 3-Oxodecanoyl-[acp] + CO2 + Acyl-carrier protein (R04960, EC 2.3.1.179). Catalysed by 3-oxoacyl-[acyl-carrier-protein] synthase II: AZE41_07075, AZE41_16950.
14) 3-Oxodecanoyl-[acp] <=> (3R)-3-Hydroxydecanoyl-[acyl-carrier protein]. (3R)-3-Hydroxydecanoyl-[acyl-carrier protein] + NADP+ <=> 3-Oxodecanoyl-[acp] + NADPH (R04534, EC 1.1.1.100). Catalysed by 3-oxoacyl-[acyl-carrier protein] reductase: AZE41_00675, AZE41_06875, AZE41_11430, AZE41_15215, AZE41_15695.
15) (3R)-3-Hydroxydecanoyl-[acyl-carrier protein] <=> trans-Dec-2-enoyl-[acp]. (3R)-3-Hydroxydecanoyl-[acyl-carrier protein] <=> trans-Dec-2-enoyl-[acp] + H2O (R04535, EC 4.2.1.59). Catalysed by 3-hydroxyacyl-[acyl-carrier-protein] dehydratase: AZE41_19385.
16) trans-Dec-2-enoyl-[acp] <=> Decanoyl-[acp]. Decanoyl-[acp] + NAD+ <=> trans-Dec-2-enoyl-[acp] + NADH + H+ (R04961, EC 1.3.1.9). Catalysed by enoyl-[acyl-carrier protein] reductase I: AZE41_05835; enoyl-[acyl-carrier protein] reductase II: AZE41_14035. Alternatively: Decanoyl-[acp] + NADP+ <=> trans-Dec-2-enoyl-[acp] + NADPH + H+ (R04962, EC 1.3.1.10, 1.3.1.104). Catalysed by enoyl-[acyl-carrier protein] reductase I: AZE41_05835; enoyl-[acyl-carrier protein] reductase III: AZE41_03675.
17) Decanoyl-[acp] + Malonyl-[acyl-carrier protein] => 3-Oxododecanoyl-[acp]. Decanoyl-[acp] + Malonyl-[acyl-carrier protein] <=> 3-Oxododecanoyl-[acp] + CO2 + Acyl-carrier protein (R04963, EC 2.3.1.179). Catalysed by 3-oxoacyl-[acyl-carrier-protein] synthase II: AZE41_07075, AZE41_16950.
18) 3-Oxododecanoyl-[acp] <=> (3R)-3-Hydroxydodecanoyl-[acyl-carrier protein]. (3R)-3-Hydroxydodecanoyl-[acyl-carrier protein] + NADP+ <=> 3-Oxododecanoyl-[acp] + NADPH + H+ (R04964, EC 1.1.1.100). Catalysed by 3-oxoacyl-[acyl-carrier protein] reductase: AZE41_00675, AZE41_06875, AZE41_11430, AZE41_15215, AZE41_15695.
19) (3R)-3-Hydroxydodecanoyl-[acyl-carrier protein] <=> trans-Dodec-2-enoyl-[acp]. (3R)-3-Hydroxydodecanoyl-[acyl-carrier protein] <=> trans-Dodec-2-enoyl-[acp] + H2O (R04965, EC 4.2.1.59). Catalysed by 3-hydroxyacyl-[acyl-carrier-protein] dehydratase: AZE41_19385.
20) trans-Dodec-2-enoyl-[acp] <=> Dodecanoyl-[acyl-carrier protein]. Dodecanoyl-[acyl-carrier protein] + NAD+ <=> trans-Dodec-2-enoyl-[acp] + NADH + H+ (R04724, EC 1.3.1.9). Catalysed by enoyl-[acyl-carrier protein] reductase I: AZE41_05835; enoyl-[acyl-carrier protein] reductase II: AZE41_14035. Alternatively: Dodecanoyl-[acyl-carrier protein] + NADP+ <=> trans-Dodec-2-enoyl-[acp] + NADPH + H+ (R04725, EC 1.3.1.10, 1.3.1.104). Catalysed by enoyl-[acyl-carrier protein] reductase I: AZE41_05835; enoyl-[acyl-carrier protein] reductase III: AZE41_03675.
21) Dodecanoyl-[acyl-carrier protein] + Malonyl-[acyl-carrier protein] => 3-Oxotetradecanoyl-[acp]. Dodecanoyl-[acyl-carrier protein] + Malonyl-[acyl-carrier protein] <=> 3-Oxotetradecanoyl-[acp] + CO2 + Acyl-carrier protein (R04726, EC 2.3.1.179). Catalysed by 3-oxoacyl-[acyl-carrier-protein] synthase II: AZE41_07075, AZE41_16950.
22) 3-Oxotetradecanoyl-[acp] <=> (3R)-3-Hydroxytetradecanoyl-[acyl-carrier protein]. (3R)-3-Hydroxytetradecanoyl-[acyl-carrier protein] + NADP+ <=> 3-Oxotetradecanoyl-[acp] + NADPH + H+ (R04566, EC 1.1.1.100). Catalysed by 3-oxoacyl-[acyl-carrier protein] reductase: AZE41_00675, AZE41_06875, AZE41_11430, AZE41_15215, AZE41_15695.
23) (3R)-3-Hydroxytetradecanoyl-[acyl-carrier protein] <=> trans-Tetradec-2-enoyl-[acp]. (3R)-3-Hydroxytetradecanoyl-[acyl-carrier protein] <=> trans-Tetradec-2-enoyl-[acp] + H2O (R04568, EC 4.2.1.59). Catalysed by 3-hydroxyacyl-[acyl-carrier-protein] dehydratase: AZE41_19385.
24) trans-Tetradec-2-enoyl-[acp] <=> Tetradecanoyl-[acp]. Tetradecanoyl-[acp] + NAD+ <=> trans-Tetradec-2-enoyl-[acp] + NADH + H+ (R04966, EC 1.3.1.9). Catalysed by enoyl-[acyl-carrier protein] reductase I: AZE41_05835; enoyl-[acyl-carrier protein] reductase II: AZE41_14035. Alternatively: Tetradecanoyl-[acp] + NADP+ <=> trans-Tetradec-2-enoyl-[acp] + NADPH + H+ (R04967, EC 1.3.1.10, 1.3.1.104). Catalysed by enoyl-[acyl-carrier protein] reductase I: AZE41_05835; enoyl-[acyl-carrier protein] reductase III: AZE41_03675.
25) Tetradecanoyl-[acp] + Malonyl-[acyl-carrier protein] => 3-Oxohexadecanoyl-[acp]. Tetradecanoyl-[acp] + Malonyl-[acyl-carrier protein] <=> 3-Oxohexadecanoyl-[acp] + CO2 + Acyl-carrier protein (R04968, EC 2.3.1.179). Catalysed by 3-oxoacyl-[acyl-carrier-protein] synthase II: AZE41_07075, AZE41_16950.
26) 3-Oxohexadecanoyl-[acp] <=> (3R)-3-Hydroxypalmitoyl-[acyl-carrier protein]. (3R)-3-Hydroxypalmitoyl-[acyl-carrier protein] + NADP+ <=> 3-Oxohexadecanoyl-[acp] + NADPH + H+ (R04543, EC 1.1.1.100). Catalysed by 3-oxoacyl-[acyl-carrier protein] reductase: AZE41_00675, AZE41_06875, AZE41_11430, AZE41_15215, AZE41_15695.
27) (3R)-3-Hydroxypalmitoyl-[acyl-carrier protein] <=> trans-Hexadec-2-enoyl-[acp]. (3R)-3-Hydroxypalmitoyl-[acyl-carrier protein] <=> trans-Hexadec-2-enoyl-[acp] + H2O (R04544, EC 4.2.1.59). Catalysed by 3-hydroxyacyl-[acyl-carrier-protein] dehydratase: AZE41_19385.
28) trans-Hexadec-2-enoyl-[acp] <=> Hexadecanoyl-[acp]. Hexadecanoyl-[acp] + NAD+ <=> trans-Hexadec-2-enoyl-[acp] + NADH + H+ (R04969, EC 1.3.1.9). Catalysed by enoyl-[acyl-carrier protein] reductase I: AZE41_05835; enoyl-[acyl-carrier protein] reductase II: AZE41_14035. Alternatively: Hexadecanoyl-[acp] + NADP+ <=> trans-Hexadec-2-enoyl-[acp] + NADPH + H+ (R04970, EC 1.3.1.10, 1.3.1.104). Catalysed by enoyl-[acyl-carrier protein] reductase I: AZE41_05835; enoyl-[acyl-carrier protein] reductase III: AZE41_03675.

## Fatty acid biosynthesis, initiation (module M00082, complete in this genome)
1) Acetyl-CoA <=> Malonyl-CoA. ATP + Acetyl-CoA + HCO3- <=> ADP + Orthophosphate + Malonyl-CoA (R00742, EC 6.4.1.2). Catalysed by acetyl-CoA carboxylase, biotin carboxylase subunit: AZE41_12500, AZE41_16090, AZE41_18920; acetyl-CoA carboxylase carboxyl transferase subunit alpha: AZE41_07690; acetyl-CoA carboxylase carboxyl transferase subunit beta: AZE41_07685; acetyl-CoA carboxylase biotin carboxyl carrier protein: AZE41_12505, AZE41_16085, AZE41_18925.
2) Malonyl-CoA => Malonyl-[acyl-carrier protein]. Malonyl-CoA + Acyl-carrier protein <=> CoA + Malonyl-[acyl-carrier protein] (R01626, EC 2.3.1.39). Catalysed by [acyl-carrier-protein] S-malonyltransferase: AZE41_15700.
3) From the substrate of step 1: Acetyl-CoA => Acetyl-[acyl-carrier protein]. Reaction R01624. No gene is listed for this step.
4) Acetyl-[acyl-carrier protein] + Malonyl-[acyl-carrier protein] => Acetoacetyl-[acp]. Reaction R04355 (AZE41_07075, AZE41_16950), as in step 1 of module M00083.
  Alternative to steps 3-4: Acetyl-CoA + Malonyl-[acyl-carrier protein] => Acetoacetyl-[acp]. Acetyl-CoA + Malonyl-[acyl-carrier protein] <=> Acetoacetyl-[acp] + CoA + CO2 (R10707, EC 2.3.1.180). Catalysed by 3-oxoacyl-[acyl-carrier-protein] synthase III: AZE41_16955.

## Further reactions
  Hexadecanoic acid => Palmitoyl-CoA. ATP + Hexadecanoic acid + CoA <=> AMP + Palmitoyl-CoA + Diphosphate (R01280, EC 6.2.1.3). Catalysed by long-chain-fatty-acid---CoA ligase: AZE41_08080, AZE41_17370, AZE41_17675.
  Acyl-[acyl-carrier protein] + Malonyl-[acyl-carrier protein] => 3-Oxoacyl-[acyl-carrier protein]. Acyl-[acyl-carrier protein] + Malonyl-[acyl-carrier protein] <=> 3-Oxoacyl-[acyl-carrier protein] + CO2 + Acyl-carrier protein (R02768, EC 2.3.1.179). Catalysed by 3-oxoacyl-[acyl-carrier-protein] synthase II: AZE41_07075, AZE41_16950.
  3-Oxoacyl-[acyl-carrier protein] <=> (3R)-3-Hydroxyacyl-[acyl-carrier protein]. (3R)-3-Hydroxyacyl-[acyl-carrier protein] + NADP+ <=> 3-Oxoacyl-[acyl-carrier protein] + NADPH + H+ (R02767, EC 1.1.1.100). Catalysed by 3-oxoacyl-[acyl-carrier protein] reductase: AZE41_00675, AZE41_06875, AZE41_11430, AZE41_15215, AZE41_15695.
  (3R)-3-Hydroxyacyl-[acyl-carrier protein] <=> trans-2,3-Dehydroacyl-[acyl-carrier protein]. (3R)-3-Hydroxyacyl-[acyl-carrier protein] <=> trans-2,3-Dehydroacyl-[acyl-carrier protein] + H2O (R10208, EC 4.2.1.59). Catalysed by 3-hydroxyacyl-[acyl-carrier-protein] dehydratase: AZE41_19385.
  trans-2,3-Dehydroacyl-[acyl-carrier protein] <=> Acyl-[acyl-carrier protein]. Acyl-[acyl-carrier protein] + NAD+ <=> trans-2,3-Dehydroacyl-[acyl-carrier protein] + NADH + H+ (R01403, EC 1.3.1.9). Catalysed by enoyl-[acyl-carrier protein] reductase I: AZE41_05835; enoyl-[acyl-carrier protein] reductase II: AZE41_14035.
  trans-2,3-Dehydroacyl-[acyl-carrier protein] <=> Acyl-[acyl-carrier protein]. Acyl-[acyl-carrier protein] + NADP+ <=> trans-2,3-Dehydroacyl-[acyl-carrier protein] + NADPH + H+ (R01404, EC 1.3.1.10, 1.3.1.104). Catalysed by enoyl-[acyl-carrier protein] reductase I: AZE41_05835; enoyl-[acyl-carrier protein] reductase III: AZE41_03675.
  Hexadecanoyl-[acp] + Malonyl-[acyl-carrier protein] => 3-Oxostearoyl-[acp]. Hexadecanoyl-[acp] + Malonyl-[acyl-carrier protein] <=> 3-Oxostearoyl-[acp] + Acyl-carrier protein + CO2 (R07762, EC 2.3.1.179). Catalysed by 3-oxoacyl-[acyl-carrier-protein] synthase II: AZE41_07075, AZE41_16950.
  3-Oxostearoyl-[acp] <=> (3R)-3-Hydroxyoctadecanoyl-[acyl-carrier protein]. 3-Oxostearoyl-[acp] + NADPH + H+ <=> (3R)-3-Hydroxyoctadecanoyl-[acyl-carrier protein] + NADP+ (R07763, EC 1.1.1.100). Catalysed by 3-oxoacyl-[acyl-carrier protein] reductase: AZE41_00675, AZE41_06875, AZE41_11430, AZE41_15215, AZE41_15695.
  (3R)-3-Hydroxyoctadecanoyl-[acyl-carrier protein] <=> (2E)-Octadecenoyl-[acp]. (3R)-3-Hydroxyoctadecanoyl-[acyl-carrier protein] <=> (2E)-Octadecenoyl-[acp] + H2O (R07764, EC 2.3.1.-, 4.2.1.-). Catalysed by 3-hydroxyacyl-[acyl-carrier-protein] dehydratase: AZE41_19385.
  (2E)-Octadecenoyl-[acp] <=> Octadecanoyl-[acyl-carrier protein]. (2E)-Octadecenoyl-[acp] + NADH + H+ <=> Octadecanoyl-[acyl-carrier protein] + NAD+ (R07765, EC 1.3.1.9). Catalysed by enoyl-[acyl-carrier protein] reductase I: AZE41_05835; enoyl-[acyl-carrier protein] reductase II: AZE41_14035.
  Long-chain fatty acid => Long-chain acyl-CoA. ATP + Long-chain fatty acid + CoA <=> AMP + Diphosphate + Long-chain acyl-CoA (R00390, EC 6.2.1.3). Catalysed by long-chain-fatty-acid---CoA ligase: AZE41_08080, AZE41_17370, AZE41_17675.

## Modules complete in this genome
  beta-Oxidation, acyl-CoA synthesis (M00086)
  Fatty acid biosynthesis, initiation (M00082)
  Fatty acid biosynthesis, elongation (M00083)
